7,8-dihydroneopterin triphosphate biosynthesis in Pedobacter chinensis

Class: Cofactor biosynthesis. Proteins placed by automatic annotation (unreviewed entries).

Sub-pathway: 7,8-dihydroneopterin triphosphate from GTP
Step 1 of 1: GTP cyclohydrolase I (EC 3.5.4.16). Genes: folE (DU508_06980, A0A369Q130)
  GTP + H2O = 7,8-dihydroneopterin 3'-triphosphate + formate + H(+) [RHEA:17473]
